L-phenylalanine biosynthesis in Rhizobium johnstonii 3841

Class: Amino-acid biosynthesis. Proteins placed by automatic annotation (unreviewed entries).

Sub-pathway: phenylpyruvate from prephenate
Step 1 of 1: prephenate dehydratase (EC 4.2.1.51). Genes: RL0139 (Q1MN24)
  prephenate + H(+) = 3-phenylpyruvate + CO2 + H2O [RHEA:21648]
